Organism: Avicennia marina
Source: MapMan bin assignment (PLAZA 5.0)

Calnexin/calreticulin chaperone system (11):
MSTRG.11423, MSTRG.16404, MSTRG.20304, MSTRG.20385, MSTRG.27404, MSTRG.27945, MSTRG.4090, MSTRG.4648, MSTRG.7484, MSTRG.9244, MSTRG.9380

BiP chaperone system (15):
MSTRG.11078, MSTRG.11175, MSTRG.14110, MSTRG.15965, MSTRG.18113, MSTRG.21672, MSTRG.22691, MSTRG.22794, MSTRG.26712, MSTRG.4732, MSTRG.5562, MSTRG.7221, MSTRG.8072, MSTRG.9405, MSTRG.9455

MapMan bin: Protein homeostasis > protein quality control > ER Quality Control (ERQC) machinery
Identifier: 19.1.1
Parent bin: Protein homeostasis > protein quality control
Child terms with annotated genes: Protein homeostasis > protein quality control > ER Quality Control (ERQC) machinery > calnexin/calreticulin chaperone system (11); Protein homeostasis > protein quality control > ER Quality Control (ERQC) machinery > BiP chaperone system (15)
